Organism: Cardamine hirsuta
Source: MapMan bin assignment (PLAZA 5.0)

Component (4):
CARHR108590, CARHR193390, CARHR029200, CARHR201010

Component (2):
CARHR054460 CARHR009610

MapMan bin: Protein biosynthesis > translation elongation > eEF1 aminoacyl-tRNA binding factor activity > eEF1B eEF1A-GDP-recycling complex
Identifier: 17.5.1.2
Parent bin: Protein biosynthesis > translation elongation > eEF1 aminoacyl-tRNA binding factor activity
Child terms with annotated genes: Protein biosynthesis > translation elongation > eEF1 aminoacyl-tRNA binding factor activity > eEF1B eEF1A-GDP-recycling complex > component eEF1B-beta/-delta (4); Protein biosynthesis > translation elongation > eEF1 aminoacyl-tRNA binding factor activity > eEF1B eEF1A-GDP-recycling complex > component eEF1B-gamma (2)
